One subsystem of Path2Models BMID000000142265, a genome-scale metabolic model of Clostridium cf. saccharolyticum K10: 2 reactions and 2 genes.
The model assigns no subsystems; reactions are grouped by the KEGG pathway of their KEGG reaction, so a group may be only a fragment of its pathway. Arrows are two-way because the pipeline did not curate directions.

- H(+) + D-alanyl-D-alanine + ADP + phosphate <=> 2 D-alanine zwitterion + ATP in the intracellular. D-alanine:D-alanine ligase (ADP-forming) (EC 6.3.2.4), encoded by CLS_35830.
- pyruvate + D-glutamate <=> D-alanine zwitterion + 2-oxoglutarate in the intracellular. D-Alanine:2-oxoglutarate aminotransferase (EC 2.6.1.21), encoded by CLS_19230.

Genes: CLS_35830, CLS_19230

Subsystem: D-Alanine metabolism